One subsystem of AGORA2 Bifidobacterium adolescentis ERR2230077, a genome-scale metabolic model of Bifidobacterium adolescentis ERR2230077, version 2.01: 10 reactions.

1. Cobinamide adenyltransferase, EC 2.5.1.17
   ATP + Cobinamide + proton ⇌ Adenosyl cobinamide + triphosphate(5-)  (cytosol)
   MetaNetX MNXR81868

2. Adenosyl cobinamide kinase, EC 2.7.1.156
   Adenosyl cobinamide + ATP → Adenosyl cobinamide phosphate + ADP + proton  (cytosol)
   MetaNetX MNXR81559

3. Adenosyl cobinamide phosphate guanyltransferase, EC 2.7.1.156
   Adenosyl cobinamide phosphate + GTP + proton → Adenosine-GDP-cobinamide + Diphosphate  (cytosol)
   MetaNetX MNXR356

4. Adenosylcobalamin 5-phosphate synthase, EC 3.1.3.73
   Adenosine-GDP-cobinamide + N1-(alpha-D-ribosyl)-5,6-dimethylbenzimidazole → Adenosylcobalamin + GMP + proton  (cytosol)
   MetaNetX MNXR81563

5. Oxygen Independent coproporphyrinogen-III oxidase, EC 1.3.99.22
   2 S-Adenosyl-L-methionine + Coproporphyrinogen III → 2 Carbon dioxide + 2 5-Deoxyadenosine + 2 L-methionine + Protoporphyrinogen IX  (cytosol)
   MetaNetX MNXR1273

6. protoporphyrinogen oxidase (anaerobic), EC 1.3.3.4
   3 Fumarate + Protoporphyrinogen IX → Protoporphyrin + 3 Succinate  (cytosol)
   MetaNetX MNXR69778

7. alpha-ribazole 5-phosphate phosphatase, EC 3.1.3.-
   N1-(5-Phospho-alpha-D-ribosyl)-5,6-dimethylbenzimidazole + Water → hydrogenphosphate + N1-(alpha-D-ribosyl)-5,6-dimethylbenzimidazole  (cytosol)
   MetaNetX MNXR4671

8. uroporphyrinogen methyltransferase, EC 2.1.1.107
   2 S-Adenosyl-L-methionine + Uroporphyrinogen III → 2 S-Adenosyl-L-homocysteine + dihydrosirohydrochlorin + proton  (cytosol)
   MetaNetX MNXR5286

9. sirohydrochlorin dehydrogenase (NAD), EC 1.3.1.76, 2.1.1.107
   dihydrosirohydrochlorin + Nicotinamide adenine dinucleotide → proton + Nicotinamide adenine dinucleotide - reduced + sirohydrochlorin  (cytosol)
   MetaNetX MNXR69898

10. sirohydrochlorin ferrochelatase, EC 2.1.1.107, 1.3.1.76, 4.99.1.4
   Fe2+ + sirohydrochlorin → 3 proton + Siroheme  (cytosol)
   MetaNetX MNXR69900

Subsystem: Vitamin B12 metabolism